Alpha-ribazole biosynthesis in Peptostreptococcus porci

Class: Nucleoside biosynthesis. Proteins placed by automatic annotation (unreviewed entries).

Sub-pathway: alpha-ribazole from 5,6-dimethylbenzimidazole
Step 1 of 2: nicotinate-nucleotide--dimethylbenzimidazole phosphoribosyltransferase (EC 2.4.2.21). Genes: cobT (FYJ71_04930, A0A6N7X042)
  5,6-dimethylbenzimidazole + nicotinate beta-D-ribonucleotide = alpha-ribazole 5'-phosphate + nicotinate + H(+) [RHEA:11196]
